Pathway: Biosynthesis of type II polyketide products - Paraburkholderia bryophila
KEGG pathway pbry01057
Organism: Paraburkholderia bryophila (Prokaryotes > Bacteria > Betaproteobacteria > Paraburkholderia)
Genes are placed on KEGG's reference pathway by orthology. The organism may not use every step.
Class: Metabolism > Metabolism of terpenoids and polyketides

## Reactions
* Octaketide bicyclic intermediate => (S)-Chiral alcohol. Octaketide bicyclic intermediate + NADPH + H+ <=> (S)-Chiral alcohol + NADP+ (R09306, EC 1.1.1.-). Catalysed by ketoreductase RED1: NDK50_20475.
* (S)-Chiral alcohol <=> (S)-Hemiketal (R09307). Catalysed by ketoreductase RED1: NDK50_20475.
* (S)-Hemiketal => (S)-DNPA. (S)-Hemiketal <=> (S)-DNPA + H2O (R09308, EC 4.2.1.-). Catalysed by ketoreductase RED1: NDK50_20475.
